Organism: Caenispirillum bisanense. Proteins placed by automatic annotation (unreviewed entries).

Sub-pathway: 1-deoxy-D-xylulose 5-phosphate from D-glyceraldehyde 3-phosphate and pyruvate
Step 1 of 1: 1-deoxy-D-xylulose-5-phosphate synthase (EC 2.2.1.7). Genes: dxs (SAMN05421508_101598, A0A286G6K7)
  D-glyceraldehyde 3-phosphate + pyruvate + H(+) = 1-deoxy-D-xylulose 5-phosphate + CO2 [RHEA:12605]

Pathway: 1-deoxy-D-xylulose 5-phosphate biosynthesis (metabolic intermediate biosynthesis) in Caenispirillum bisanense.
